# RNA degradation - Blastococcus saxobsidens
KEGG pathway bsd03018
Organism: Blastococcus saxobsidens (Prokaryotes > Bacteria > Actinomycetota > Blastococcus)
The steps and any description are KEGG's general ones. This genome's genes are matched to them by orthology.
Class: Genetic Information Processing > Folding, sorting and degradation

Genes:
BLASA_1548: Ribonuclease, Rne/Rng family [K08300; EC 3.1.26.12]
eno (BLASA_0785): Enolase (2-phosphoglycerate dehydratase) (2-phospho-D-glycerate hydro-lyase) [K01689; EC 4.2.1.11]
pnp (BLASA_3731): Polyribonucleotide nucleotidyltransferase (Polynucleotide phosphorylase) (PNPase) [K00962; EC 2.7.7.8]
deaD2 (BLASA_4949): ATP-dependent RNA helicase, Cold-shock DEAD box protein A [K05592; EC 5.6.2.7]
recQ (BLASA_0157): ATP-dependent DNA helicase RecQ [K03654; EC 5.6.2.4]
BLASA_4851: ATP-dependent DNA helicase, RecQ family [K03654; EC 5.6.2.4]
rho (BLASA_3933): Transcription termination factor rho [K03628]
BLASA_1108: putative ribonuclease [K12574; EC 3.1.-.-]
BLASA_3701: Hydrolase of the metallo-beta-lactamase superfamily [K12574; EC 3.1.-.-]
dnaK (BLASA_4680): Chaperone protein dnaK (Heat shock protein 70) (Heat shock 70 kDa protein) (HSP70) [K04043]
groEL (BLASA_0624): 60 kDa chaperonin (Protein Cpn60) (groEL protein) [K04077; EC 5.6.1.7]
groL (BLASA_4241): 60 kDa chaperonin (Protein Cpn60) (groEL protein) [K04077; EC 5.6.1.7]
ppk (BLASA_3831): Polyphosphate kinase [K00937; EC 2.7.4.1]
BLASA_5059: Polynucleotide adenylyltransferase/metal dependent phosphohydrolase [K00974; EC 2.7.7.72, 3.1.3.-, 3.1.4.-]
